L-threonine degradation via oxydo-reductase pathway in Elizabethkingia occulta

Class: Amino-acid degradation. Proteins placed by automatic annotation (unreviewed entries).

Sub-pathway: glycine from L-threonine
Step 2 of 2: glycine C-acetyltransferase (EC 2.3.1.29). Genes: kbl (BAZ10_09985, A0A1T3MAQ7)
  glycine + acetyl-CoA = (2S)-2-amino-3-oxobutanoate + CoA [RHEA:20736]
